Carbon fixation in photosynthetic organisms - Eucalyptus grandis (rose gum)
KEGG pathway egr00710
Organism: Eucalyptus grandis (rose gum) (Eukaryotes > Plants > Eudicots > Myrtle family)
Projected from a reference pathway through KEGG orthologs, so not all of it need apply to this organism.
Class: Metabolism > Energy metabolism

Reductive pentose phosphate cycle (Calvin cycle) (module M00165, complete in this genome)
Step 1: CO2 + D-Ribulose 1,5-bisphosphate => 3-Phospho-D-glycerate. D-Ribulose 1,5-bisphosphate + CO2 + H2O <=> 2 3-Phospho-D-glycerate (R00024, EC 4.1.1.39). Catalysed by ribulose-bisphosphate carboxylase large chain: rbcL (9829664), 120293752, 120295293; ribulose-bisphosphate carboxylase small chain: 104435953, 104433278, 104422107, 104425787, 120293853.
Step 2: 3-Phospho-D-glycerate => 3-Phospho-D-glyceroyl phosphate. ATP + 3-Phospho-D-glycerate <=> ADP + 3-Phospho-D-glyceroyl phosphate (R01512, EC 2.7.2.3). Catalysed by phosphoglycerate kinase: 104439613, 104448686, 104451033.
Step 3: 3-Phospho-D-glyceroyl phosphate => D-Glyceraldehyde 3-phosphate. D-Glyceraldehyde 3-phosphate + Orthophosphate + NAD+ <=> 3-Phospho-D-glyceroyl phosphate + NADH + H+ (R01061, EC 1.2.1.12). Catalysed by glyceraldehyde 3-phosphate dehydrogenase (phosphorylating): 104417117, 104415712, 104451034, 104423920, 104422675, 120287593. Alternatively: D-Glyceraldehyde 3-phosphate + Orthophosphate + NADP+ <=> 3-Phospho-D-glyceroyl phosphate + NADPH + H+ (R01063, EC 1.2.1.13). Catalysed by glyceraldehyde-3-phosphate dehydrogenase (NADP+) (phosphorylating): 104448945, 104419073.
Step 4: D-Glyceraldehyde 3-phosphate <=> Glycerone phosphate (R01015, EC 5.3.1.1). Catalysed by triosephosphate isomerase (TIM): 104422491, 104420884, 104418911.
Step 5: D-Glyceraldehyde 3-phosphate + Glycerone phosphate => D-Fructose 1,6-bisphosphate. D-Fructose 1,6-bisphosphate <=> Glycerone phosphate + D-Glyceraldehyde 3-phosphate (R01068, EC 4.1.2.13). Catalysed by fructose-bisphosphate aldolase, class I: 104456250, 104438376, 104434011, 104433167, 104449094, 104425668, 104453379, 104418880, 120286975, 120286981, 120286985, 120286990, 120294513.
Step 6: D-Fructose 1,6-bisphosphate => D-Fructose 6-phosphate. D-Fructose 1,6-bisphosphate + H2O <=> D-Fructose 6-phosphate + Orthophosphate (R00762, EC 3.1.3.11). Catalysed by fructose-1,6-bisphosphatase I: 104433100, 104433102, 104449602, 104419879.
Step 7: D-Fructose 6-phosphate + D-Glyceraldehyde 3-phosphate <=> D-Erythrose 4-phosphate + D-Xylulose 5-phosphate (R01067, EC 2.2.1.1). Catalysed by transketolase: 104421781, 104442251, 104442252.
Step 8: D-Erythrose 4-phosphate + Glycerone phosphate => Sedoheptulose 1,7-bisphosphate. Sedoheptulose 1,7-bisphosphate <=> Glycerone phosphate + D-Erythrose 4-phosphate (R01829, EC 4.1.2.13). Catalysed by fructose-bisphosphate aldolase, class I: 104456250, 104438376, 104434011, 104433167, 104449094, 104425668, 104453379, 104418880, 120286975, 120286981, 120286985, 120286990, 120294513.
Step 9: From the product of step 7: D-Erythrose 4-phosphate + D-Fructose 6-phosphate => Sedoheptulose 7-phosphate + D-Glyceraldehyde 3-phosphate. Sedoheptulose 7-phosphate + D-Glyceraldehyde 3-phosphate <=> D-Erythrose 4-phosphate + D-Fructose 6-phosphate (R08575, EC 2.2.1.2). Catalysed by transaldolase: 104453564, 104441884.
Step 10: From the product of step 8: Sedoheptulose 1,7-bisphosphate => Sedoheptulose 7-phosphate. Sedoheptulose 1,7-bisphosphate + H2O <=> Sedoheptulose 7-phosphate + Orthophosphate (R01845, EC 3.1.3.37). Catalysed by sedoheptulose-bisphosphatase: 104421115.
Step 11: Sedoheptulose 7-phosphate + D-Glyceraldehyde 3-phosphate <=> D-Ribose 5-phosphate + D-Xylulose 5-phosphate (R01641, EC 2.2.1.1). Catalysed by transketolase: 104421781, 104442251, 104442252.
Step 12: D-Ribose 5-phosphate <=> D-Ribulose 5-phosphate (R01056, EC 5.3.1.6). Catalysed by ribose 5-phosphate isomerase A: 104432508, 104453734, 104441239.
Step 13: From the product of step 11: D-Xylulose 5-phosphate => D-Ribulose 5-phosphate. D-Ribulose 5-phosphate <=> D-Xylulose 5-phosphate (R01529, EC 5.1.3.1). Catalysed by ribulose-phosphate 3-epimerase: 104420003, 104425987, 104419149.
Step 14: D-Ribulose 5-phosphate => D-Ribulose 1,5-bisphosphate. ATP + D-Ribulose 5-phosphate <=> ADP + D-Ribulose 1,5-bisphosphate (R01523, EC 2.7.1.19). Catalysed by phosphoribulokinase: 104444259, 104442381.

C4-dicarboxylic acid cycle, NAD - malic enzyme type (module M00171, complete in this genome)
Step 1: Phosphoenolpyruvate => Oxaloacetate. Orthophosphate + Oxaloacetate <=> H2O + Phosphoenolpyruvate + CO2 (R00345, EC 4.1.1.31). Catalysed by phosphoenolpyruvate carboxylase: 104441293, 104433317, 104448531.
Step 2: Oxaloacetate <=> L-Aspartate. L-Aspartate + 2-Oxoglutarate <=> Oxaloacetate + L-Glutamate (R00355, EC 2.6.1.1). Catalysed by aspartate aminotransferase, cytoplasmic: 104437758, 104436947, 104436950; aspartate aminotransferase, mitochondrial: 104441383, 104425098.
Step 3: L-Aspartate <=> Oxaloacetate. Reaction R00355 (104437758, 104436947, 104436950, 104441383, 104425098), as in step 2 of module M00171.
Step 4: Oxaloacetate => (S)-Malate. (S)-Malate + NAD+ <=> Oxaloacetate + NADH + H+ (R00342, EC 1.1.1.37). Catalysed by malate dehydrogenase: 104414491, 104446356; malate dehydrogenase: 104419791, 104450079, 104425977, 104414069, 104448518, 104414059, 104414066, 108954540.
Step 5: (S)-Malate => Pyruvate. (S)-Malate + NAD+ <=> Pyruvate + CO2 + NADH + H+ (R00214, EC 1.1.1.39). Catalysed by malate dehydrogenase (decarboxylating): 104442071, 104444509.
Step 6: Pyruvate <=> L-Alanine. L-Alanine + 2-Oxoglutarate <=> Pyruvate + L-Glutamate (R00258, EC 2.6.1.2). Catalysed by alanine transaminase: 104419532.
Step 7: L-Alanine <=> Pyruvate. Reaction R00258 (104419532), as in step 6 of module M00171.
Step 8: Pyruvate => Phosphoenolpyruvate. ATP + Pyruvate + Orthophosphate <=> AMP + Phosphoenolpyruvate + Diphosphate (R00206, EC 2.7.9.1). Catalysed by pyruvate, orthophosphate dikinase: 104425169, 104414937.

C4-dicarboxylic acid cycle, NADP - malic enzyme type (module M00172, complete in this genome)
Step 1: Phosphoenolpyruvate => Oxaloacetate. Reaction R00345 (104441293, 104433317, 104448531), as in step 1 of module M00171.
Step 2: Oxaloacetate => (S)-Malate. (S)-Malate + NADP+ <=> Oxaloacetate + NADPH + H+ (R00343, EC 1.1.1.82). Catalysed by malate dehydrogenase (NADP+): 104421754.
Step 3: (S)-Malate <=> Pyruvate + CO2. (S)-Malate + NADP+ <=> Pyruvate + CO2 + NADPH + H+ (R00216, EC 1.1.1.40). Catalysed by malate dehydrogenase (oxaloacetate-decarboxylating)(NADP+): 104436264, 104436573, 104449917, 104423077, 104438228.
Step 4: Pyruvate => Phosphoenolpyruvate. Reaction R00206 (104425169, 104414937), as in step 8 of module M00171.

Further reactions
  Oxaloacetate => Phosphoenolpyruvate. ATP + Oxaloacetate <=> ADP + Phosphoenolpyruvate + CO2 (R00341, EC 4.1.1.49). Catalysed by phosphoenolpyruvate carboxykinase (ATP): 104418395.

Compounds on the reference map, across all species
H2O; CO2; Pyruvate; Oxaloacetate; L-Alanine; L-Aspartate; Phosphoenolpyruvate; D-Fructose 6-phosphate; Glycerone phosphate; D-Ribose 5-phosphate; D-Glyceraldehyde 3-phosphate; (S)-Malate; 3-Phospho-D-glycerate; D-Ribulose 5-phosphate; D-Xylulose 5-phosphate; 3-Phospho-D-glyceroyl phosphate; D-Erythrose 4-phosphate; D-Fructose 1,6-bisphosphate; Sedoheptulose 1,7-bisphosphate; D-Ribulose 1,5-bisphosphate; Sedoheptulose 7-phosphate

Modules complete in this genome
  C4-dicarboxylic acid cycle, phosphoenolpyruvate carboxykinase type (M00170)
  C4-dicarboxylic acid cycle, NAD - malic enzyme type (M00171)
  C4-dicarboxylic acid cycle, NADP - malic enzyme type (M00172)
  CAM (Crassulacean acid metabolism), dark (M00168)
  Reductive pentose phosphate cycle (Calvin cycle) (M00165)
  CAM (Crassulacean acid metabolism), light (M00169)

Related pathways
  Glycolysis / Gluconeogenesis; Phenylalanine, tyrosine and tryptophan biosynthesis; Glyoxylate and dicarboxylate metabolism
